A KEGG organism pathway
Organism: Ureaplasma urealyticum (Prokaryotes > Bacteria > Mycoplasmatota > Ureaplasma)
Genes are placed on KEGG's reference pathway by orthology. The organism may not use every step.

[Genes]
* atpA (UUR10_0147): ATP synthase F1, alpha subunit [K02111; EC 7.1.2.2, 7.2.2.1]
* UUR10_0058: ATP synthase F1, alpha subunit family protein [K02111; EC 7.1.2.2, 7.2.2.1]
* atpD (UUR10_0144): ATP synthase F1, beta subunit [K02112; EC 7.1.2.2, 7.2.2.1]
* UUR10_0059: ATP synthase F1, beta subunit family protein [K02112; EC 7.1.2.2, 7.2.2.1]
* atpG (UUR10_0145): ATP synthase F1, gamma subunit [K02115]
* UUR10_0148: ATP synthase delta subunit domain protein [K02113]
* atpH (UUR10_0149): ATP synthase F1, delta subunit [K02113]
* atpC (UUR10_0143): ATP synthase F1, epsilon subunit [K02114]
* atpB (UUR10_0153): ATP synthase F0, A subunit [K02108]
* UUR10_0150: ATP synthase F0, B subunit [K02109]
* UUR10_0152: ATP synthase, C subunit [K02110]
* ppa (UUR10_0320): inorganic diphosphatase [K01507; EC 3.6.1.1]

Name of this pathway: Oxidative phosphorylation - Ureaplasma urealyticum
KEGG pathway uue00190
Class: Metabolism > Energy metabolism

[Modules complete in this genome]
* F-type ATPase, prokaryotes and chloroplasts (M00157)
